Organism: Lonicera japonica
Source: MapMan bin assignment (PLAZA 5.0)

Genes assigned to this bin (1):
- Lj9A721G57

MapMan bin: Protein homeostasis > autophagy > initiation complex > multifunctional scaffold component ATG11
Identifier: 19.3.1.3
Parent bin: Protein homeostasis > autophagy > initiation complex
